Pathway: Valine, leucine and isoleucine biosynthesis - Acidovorax ebreus
KEGG pathway dia00290
Organism: Acidovorax ebreus (Prokaryotes > Bacteria > Betaproteobacteria > Diaphorobacter)
Genes are placed on KEGG's reference pathway by orthology. The organism may not use every step.
Class: Metabolism > Amino acid metabolism

## Valine/isoleucine biosynthesis, pyruvate => valine / 2-oxobutanoate => isoleucine (module M00019, complete in this genome)
1. Pyruvate => (S)-2-Acetolactate. (S)-2-Acetolactate + CO2 <=> 2 Pyruvate (R00226, EC 2.2.1.6). Catalysed by acetolactate synthase I/II/III large subunit: Dtpsy_1340, Dtpsy_2811, Dtpsy_1953; acetolactate synthase I/III small subunit: Dtpsy_1952.
2. (S)-2-Acetolactate <=> 3-Hydroxy-3-methyl-2-oxobutanoic acid (R05071, EC 1.1.1.86). Catalysed by ketol-acid reductoisomerase: Dtpsy_1951.
3. 3-Hydroxy-3-methyl-2-oxobutanoic acid <=> (R)-2,3-Dihydroxy-3-methylbutanoate. (R)-2,3-Dihydroxy-3-methylbutanoate + NADP+ <=> 3-Hydroxy-3-methyl-2-oxobutanoic acid + NADPH + H+ (R04440, EC 1.1.1.86). Catalysed by ketol-acid reductoisomerase: Dtpsy_1951.
* Alternative to steps 2-3: (S)-2-Acetolactate => (R)-2,3-Dihydroxy-3-methylbutanoate. (R)-2,3-Dihydroxy-3-methylbutanoate + NADP+ <=> (S)-2-Acetolactate + NADPH + H+ (R04439, EC 1.1.1.86). Catalysed by ketol-acid reductoisomerase: Dtpsy_1951.
4. (R)-2,3-Dihydroxy-3-methylbutanoate => 3-Methyl-2-oxobutanoic acid. (R)-2,3-Dihydroxy-3-methylbutanoate <=> 3-Methyl-2-oxobutanoic acid + H2O (R04441, EC 4.2.1.9). Catalysed by dihydroxy-acid dehydratase: Dtpsy_0987, Dtpsy_0988.
5. 3-Methyl-2-oxobutanoic acid => L-Valine. L-Valine + 2-Oxoglutarate <=> 3-Methyl-2-oxobutanoic acid + L-Glutamate (R01214, EC 2.6.1.42). Catalysed by branched-chain amino acid aminotransferase: Dtpsy_0201.
6. New starting compound: 2-Oxobutanoate => (S)-2-Aceto-2-hydroxybutanoate. Pyruvate + 2-Oxobutanoate <=> (S)-2-Aceto-2-hydroxybutanoate + CO2 (R08648, EC 2.2.1.6). Catalysed by acetolactate synthase I/II/III large subunit: Dtpsy_1340, Dtpsy_2811, Dtpsy_1953; acetolactate synthase I/III small subunit: Dtpsy_1952.
7. (S)-2-Aceto-2-hydroxybutanoate <=> (R)-3-Hydroxy-3-methyl-2-oxopentanoate (R05069, EC 1.1.1.86). Catalysed by ketol-acid reductoisomerase: Dtpsy_1951.
8. (R)-3-Hydroxy-3-methyl-2-oxopentanoate <=> (R)-2,3-Dihydroxy-3-methylpentanoate. (R)-2,3-Dihydroxy-3-methylpentanoate + NADP+ <=> (R)-3-Hydroxy-3-methyl-2-oxopentanoate + NADPH + H+ (R05068, EC 1.1.1.86). Catalysed by ketol-acid reductoisomerase: Dtpsy_1951.
9. (R)-2,3-Dihydroxy-3-methylpentanoate => (S)-3-Methyl-2-oxopentanoic acid. (R)-2,3-Dihydroxy-3-methylpentanoate <=> (S)-3-Methyl-2-oxopentanoic acid + H2O (R05070, EC 4.2.1.9). Catalysed by dihydroxy-acid dehydratase: Dtpsy_0987, Dtpsy_0988.
10. (S)-3-Methyl-2-oxopentanoic acid => L-Isoleucine. L-Isoleucine + 2-Oxoglutarate <=> (S)-3-Methyl-2-oxopentanoic acid + L-Glutamate (R02199, EC 2.6.1.42). Catalysed by branched-chain amino acid aminotransferase: Dtpsy_0201.

## Leucine biosynthesis, 2-oxoisovalerate => 2-oxoisocaproate (module M00432, complete in this genome)
1. 3-Methyl-2-oxobutanoic acid + Acetyl-CoA => alpha-Isopropylmalate. alpha-Isopropylmalate + CoA <=> Acetyl-CoA + 3-Methyl-2-oxobutanoic acid + H2O (R01213, EC 2.3.3.13). Catalysed by 2-isopropylmalate synthase: Dtpsy_1948, Dtpsy_1949.
2. alpha-Isopropylmalate <=> (2R,3S)-3-Isopropylmalate. alpha-Isopropylmalate <=> 2-Isopropylmaleate + H2O (R03968, EC 4.2.1.33). Catalysed by 3-isopropylmalate/(R)-2-methylmalate dehydratase large subunit: Dtpsy_2582; 3-isopropylmalate/(R)-2-methylmalate dehydratase small subunit: Dtpsy_2585. Then: (2R,3S)-3-Isopropylmalate <=> 2-Isopropylmaleate + H2O (R04001, EC 4.2.1.33). Catalysed by 3-isopropylmalate/(R)-2-methylmalate dehydratase large subunit: Dtpsy_2582; 3-isopropylmalate/(R)-2-methylmalate dehydratase small subunit: Dtpsy_2585.
3. (2R,3S)-3-Isopropylmalate => 4-Methyl-2-oxopentanoate. (2R,3S)-3-Isopropylmalate + NAD+ <=> (2S)-2-Isopropyl-3-oxosuccinate + NADH + H+ (R04426, EC 1.1.1.85). Catalysed by 3-isopropylmalate dehydrogenase: Dtpsy_2586. Then: 4-Methyl-2-oxopentanoate + CO2 <=> (2S)-2-Isopropyl-3-oxosuccinate (R01652). Non-enzymatic.

## Isoleucine biosynthesis, pyruvate => 2-oxobutanoate (module M00535, partly present)
1. Pyruvate => (R)-2-Methylmalate. Reaction R07399. No gene is listed for this step.
2. (R)-2-Methylmalate => 2-Methylmaleate. (R)-2-Methylmalate <=> 2-Methylmaleate + H2O (R03896, EC 4.2.1.35). Catalysed by 3-isopropylmalate/(R)-2-methylmalate dehydratase large subunit: Dtpsy_2582; 3-isopropylmalate/(R)-2-methylmalate dehydratase small subunit: Dtpsy_2585.
3. 2-Methylmaleate => D-erythro-3-Methylmalate. 2-Methylmaleate + H2O <=> D-erythro-3-Methylmalate (R03898, EC 4.2.1.35). Catalysed by 3-isopropylmalate/(R)-2-methylmalate dehydratase large subunit: Dtpsy_2582; 3-isopropylmalate/(R)-2-methylmalate dehydratase small subunit: Dtpsy_2585.
4. D-erythro-3-Methylmalate => 2-Oxobutanoate. 2-Oxobutanoate + CO2 + NADH + H+ <=> D-erythro-3-Methylmalate + NAD+ (R00994, EC 1.1.1.85). Catalysed by 3-isopropylmalate dehydrogenase: Dtpsy_2586.

## Further reactions
* L-Threonine => 2-Oxobutanoate. L-Threonine <=> 2-Oxobutanoate + Ammonia (R00996, EC 4.3.1.19). Catalysed by threonine dehydratase: Dtpsy_0099, Dtpsy_0658, Dtpsy_3120.
* 3-Methyl-2-oxobutanoic acid <=> L-Valine. L-Valine + Pyruvate <=> 3-Methyl-2-oxobutanoic acid + L-Alanine (R01215, EC 2.6.1.66). Catalysed by alanine-synthesizing transaminase: Dtpsy_2560.
* L-Leucine <=> 4-Methyl-2-oxopentanoate. L-Leucine + 2-Oxoglutarate <=> 4-Methyl-2-oxopentanoate + L-Glutamate (R01090, EC 2.6.1.42). Catalysed by branched-chain amino acid aminotransferase: Dtpsy_0201.

## Modules complete in this genome
* Valine/isoleucine biosynthesis, pyruvate => valine / 2-oxobutanoate => isoleucine (M00019)
* Isoleucine biosynthesis, threonine => 2-oxobutanoate => isoleucine (M00570)
* Leucine biosynthesis, 2-oxoisovalerate => 2-oxoisocaproate (M00432)
